Menaquinone biosynthesis in Mycolicibacterium anyangense

Class: Quinol/quinone metabolism. Proteins placed by automatic annotation (unreviewed entries).

Sub-pathway: menaquinol from 1,4-dihydroxy-2-naphthoate
Step 1 of 2: 1,4-dihydroxy-2-naphthoate polyprenyltransferase (EC 2.5.1.74). Genes: menA (MANY_47690, A0A6N4WHM1)
  an all-trans-polyprenyl diphosphate + 1,4-dihydroxy-2-naphthoate + H(+) = a 2-demethylmenaquinol + CO2 + diphosphate [RHEA:26478]
Step 2 of 2: demethylmenaquinone methyltransferase (EC 2.1.1.163). Genes: menG (MANY_48170, A0A6N4WBX0)
  a 2-demethylmenaquinol + S-adenosyl-L-methionine = a menaquinol + S-adenosyl-L-homocysteine + H(+) [RHEA:42640]

Not placed at a step:
Member: o-succinylbenzoate synthase (EC 4.2.1.113). Genes: menC_2 (MANY_48080, A0A6N4WJZ6)
  (1R,6R)-6-hydroxy-2-succinyl-cyclohexa-2,4-diene-1-carboxylate = 2-succinylbenzoate + H2O [RHEA:10196]
Member: 2-succinyl-5-enolpyruvyl-6-hydroxy-3-cyclohexene-1-carboxylic-acid synthase (EC 2.2.1.9). Genes: menD (MANY_48120, A0A6N4WF74)
  isochorismate + 2-oxoglutarate + H(+) = 5-enolpyruvoyl-6-hydroxy-2-succinyl-cyclohex-3-ene-1-carboxylate + CO2 [RHEA:25593]
Member: 1,4-dihydroxy-2-naphthoyl-CoA synthase (EC 4.1.3.36). Genes: menB_1 (MANY_01630, A0A6N4VYR8), menB_2 (MANY_02000, A0A6N4W3C4), menB_3 (MANY_47990, A0A6N4WHQ6)
  2-succinylbenzoyl-CoA + H(+) = 1,4-dihydroxy-2-naphthoyl-CoA + H2O [RHEA:26562]
